Carbohydrate-active enzymes of one genome, by CAZy family (locus or protein name [GenBank protein]).
Glycoside Hydrolases (GH) in 55 proteins; GlycosylTransferases (GT) in 44 proteins; Polysaccharide Lyases (PL) in 7 proteins; Carbohydrate Esterases (CE) in 13 proteins; Auxiliary Activitys (AA) in 1 proteins; Carbohydrate-Binding Modules (CBM) in 25 proteins

GH1
  JAV55_12535 [QQA70296.1]
  JAV55_20635 [QQA71785.1]
  JAV55_01980 [QQA72251.1]
  JAV55_20555 [QQA71772.1]
  JAV55_03730 [QQA72571.1]
GH3
  JAV55_01010 [QQA72079.1]
GH3+CBM92+CBM6
  JAV55_17370 [QQA71174.1]
GH4
  JAV55_20045 [QQA71678.1]
  JAV55_01720 [QQA72202.1]
  JAV55_05695 [QQA72929.1]
  JAV55_04265 [QQA72674.1]
GH5
  JAV55_09200 [QQA73581.1]
  JAV55_09195 [QQA73580.1]
GH5+CBM3
  JAV55_10205 [QQA73913.1]
GH9+CBM3
  JAV55_09185 [QQA73578.1]
GH12
  JAV55_16240 [QQA70962.1]
GH13
  JAV55_16225 [QQA70959.1]
  JAV55_03290 (AmyS) [QQA72485.1]
  JAV55_03975 (TreC) [QQA72619.1]
  JAV55_03330 [QQA72493.1]
GH18
  JAV55_01740 [QQA72206.1]
GH18+CBM5
  JAV55_01735 [QQA72205.1]
GH23
  JAV55_10775 [QQA69974.1]
  JAV55_06270 [QQA73031.1]
GH25+CBM50+CBM50
  JAV55_06830 [QQA73137.1]
GH26
  JAV55_03670 (fragment) [QQA73859.1]
GH28
  JAV55_17215 [QQA71145.1]
GH31
  JAV55_17365 (YicI) [QQA71173.1]
  JAV55_10345 [QQA73787.1]
GH32
  JAV55_20475 [QQA71757.1]
  JAV55_19705 [QQA71615.1]
  JAV55_18195 [QQA71327.1]
GH32+CBM66
  JAV55_13870 [QQA70541.1]
GH42
  JAV55_02275 [QQA72306.1]
  JAV55_20955 [QQA74004.1]
  JAV55_07275 [QQA73217.1]
GH43
  JAV55_14885 [QQA70727.1]
  JAV55_20665 [QQA71790.1]
  JAV55_06485 [QQA73071.1]
GH43+CBM91
  JAV55_04310 [QQA72683.1]
  JAV55_04305 [QQA72682.1]
GH48
  JAV55_09190 [QQA73579.1]
GH51
  JAV55_14845 [QQA70722.1]
GH53
  JAV55_20950 [QQA71845.1]
GH65
  JAV55_03325 [QQA72492.1]
GH68
  JAV55_18190 [QQA71326.1]
GH73
  JAV55_18745 [QQA71430.1]
  JAV55_17655 [QQA71225.1]
GH105
  JAV55_15530 [QQA70850.1]
  JAV55_07220 [QQA73207.1]
GH126
  JAV55_20725 [QQA71802.1]
GT1
  JAV55_04185 [QQA72658.1]
  JAV55_02670 [QQA72380.1]
  JAV55_09520 [QQA73637.1]
GT2
  JAV55_20370 [QQA71737.1]
  JAV55_18635 [QQA71410.1]
  JAV55_18090 [QQA71306.1]
  JAV55_18080 [QQA71304.1]
  JAV55_19690 [QQA71612.1]
  JAV55_18105 [QQA71309.1]
  JAV55_20510 [QQA71763.1]
  JAV55_20740 [QQA71805.1]
  JAV55_10550 [QQA73827.1]
  JAV55_04400 [QQA72701.1]
  JAV55_04030 [QQA72629.1]
GT4
  JAV55_15670 [QQA70876.1]
  JAV55_18110 [QQA71310.1]
  JAV55_10795 [QQA69978.1]
  JAV55_11680 (BshA) [QQA70146.1]
  JAV55_13080 [QQA70396.1]
  JAV55_18630 [QQA71409.1]
  JAV55_18660 [QQA71414.1]
  JAV55_18100 [QQA71308.1]
GT4+GT2
  JAV55_04025 [QQA72628.1]
GT4+GT4
  JAV55_18720 [QQA71426.1]
GT5
  JAV55_15845 (GlgA) [QQA70910.1]
GT8
  JAV55_19930 [QQA71657.1]
GT26
  JAV55_18735 [QQA73984.1]
GT28
  JAV55_11410 [QQA70095.1]
  JAV55_16160 [QQA70946.1]
  JAV55_08490 (MurG) [QQA73449.1]
GT35
  JAV55_15840 [QQA70909.1]
GT51
  JAV55_16360 [QQA70982.1]
  JAV55_19520 [QQA71580.1]
  JAV55_11610 [QQA70132.1]
  JAV55_05420 [QQA72879.1]
GT119
  JAV55_19750 [QQA71623.1]
  JAV55_19755 [QQA71624.1]
  JAV55_08485 (SpovE) [QQA73448.1]
  JAV55_03265 (FtsW) [QQA72480.1]
  JAV55_08310 [QQA73414.1]
  JAV55_03260 (RodA) [QQA72479.1]
GT122
  JAV55_18095 [QQA71307.1]
GTnc
  JAV55_04020 [QQA72627.1]
PL1
  JAV55_20255 [QQA71717.1]
  JAV55_15000 [QQA70749.1]
PL3
  JAV55_18355 [QQA71357.1]
PL9
  JAV55_10230 [QQA73766.1]
PL11
  JAV55_07245 [QQA73212.1]
  JAV55_07260 [QQA73214.1]
PL26
  JAV55_07280 [QQA73218.1]
CE4
  JAV55_00950 (PdaB) [QQA72073.1]
  JAV55_04130 (PdaA) [QQA73861.1]
  JAV55_03285 [QQA72484.1]
  JAV55_09260 [QQA73593.1]
CE7
  JAV55_01940 [QQA72243.1]
CE8
  JAV55_17150 [QQA71134.1]
CE9
  JAV55_21220 (NagA) [QQA71892.1]
CE12
  JAV55_20110 [QQA71691.1]
  JAV55_07270 [QQA73216.1]
  JAV55_07255 [QQA73213.1]
  JAV55_07230 [QQA73209.1]
CE14
  JAV55_11685 (Bshb1) [QQA73922.1]
CEnc
  JAV55_13745 [QQA70518.1]
AA10
  JAV55_02640 [QQA72374.1]
CBM34+GH13
  JAV55_03300 [QQA72487.1]
CBM50
  JAV55_14455 [QQA70649.1]
  JAV55_14305 (SafA) [QQA70621.1]
  JAV55_07895 [QQA73334.1]
  JAV55_07075 [QQA73180.1]
  JAV55_06765 [QQA73124.1]
CBM50+CBM50
  JAV55_12000 [QQA70199.1]
  JAV55_10820 [QQA69983.1]
  JAV55_04990 [QQA72796.1]
  JAV55_06910 [QQA73150.1]
CBM50+CBM50+CBM50+CBM50
  JAV55_11080 [QQA70032.1]
CBM50+CBM50+GH18
  JAV55_00130 [QQA71939.1]
  JAV55_09540 [QQA73641.1]
CBM63
  JAV55_11115 [QQA70039.1]
CBM68+CBM48+GH13
  JAV55_15425 (PulA) [QQA70832.1]

Name of this entry: Bacillus licheniformis H2.